A KEGG organism pathway
Organism: Fructilactobacillus hinvesii (Prokaryotes > Bacteria > Bacilli > Fructilactobacillus)
Derived from the reference map by orthology, which does not show that the pathway is active here.

[Reaction sequence 1]
1. Acetyl-[acyl-carrier protein] + Malonyl-[acyl-carrier protein] => Acetoacetyl-[acp]. Acetyl-[acyl-carrier protein] + Malonyl-[acyl-carrier protein] <=> Acetoacetyl-[acp] + CO2 + Acyl-carrier protein (R04355, EC 2.3.1.179). Catalysed by 3-oxoacyl-[acyl-carrier-protein] synthase II: fabF (M3M39_00375).
2. Acetoacetyl-[acp] <=> (3R)-3-Hydroxybutanoyl-[acyl-carrier protein]. (3R)-3-Hydroxybutanoyl-[acyl-carrier protein] + NADP+ <=> Acetoacetyl-[acp] + NADPH + H+ (R04533, EC 1.1.1.100). Catalysed by 3-oxoacyl-[acyl-carrier protein] reductase: fabG (M3M39_00380).
3. (3R)-3-Hydroxybutanoyl-[acyl-carrier protein] <=> But-2-enoyl-[acyl-carrier protein]. (3R)-3-Hydroxybutanoyl-[acyl-carrier protein] <=> But-2-enoyl-[acyl-carrier protein] + H2O (R04428, EC 4.2.1.59). Catalysed by 3-hydroxyacyl-[acyl-carrier-protein] dehydratase: M3M39_00365, fabZ (M3M39_00400).
4. But-2-enoyl-[acyl-carrier protein] <=> Butyryl-[acp]. Butyryl-[acp] + NAD+ <=> But-2-enoyl-[acyl-carrier protein] + NADH + H+ (R04429, EC 1.3.1.9). Catalysed by enoyl-[acyl-carrier protein] reductase I: fabI (M3M39_00345); enoyl-[acyl-carrier protein] reductase II: M3M39_02715. Alternatively: Butyryl-[acp] + NADP+ <=> But-2-enoyl-[acyl-carrier protein] + NADPH + H+ (R04430, EC 1.3.1.10). Catalysed by enoyl-[acyl-carrier protein] reductase I: fabI.
5. Butyryl-[acp] + Malonyl-[acyl-carrier protein] => 3-Oxohexanoyl-[acp]. Butyryl-[acp] + Malonyl-[acyl-carrier protein] <=> 3-Oxohexanoyl-[acp] + CO2 + Acyl-carrier protein (R04952, EC 2.3.1.179). Catalysed by 3-oxoacyl-[acyl-carrier-protein] synthase II: fabF.
6. 3-Oxohexanoyl-[acp] <=> (3R)-3-Hydroxyhexanoyl-[acyl-carrier protein]. (3R)-3-Hydroxyhexanoyl-[acyl-carrier protein] + NADP+ <=> 3-Oxohexanoyl-[acp] + NADPH + H+ (R04953, EC 1.1.1.100). Catalysed by 3-oxoacyl-[acyl-carrier protein] reductase: fabG.
7. (3R)-3-Hydroxyhexanoyl-[acyl-carrier protein] <=> trans-Hex-2-enoyl-[acp]. (3R)-3-Hydroxyhexanoyl-[acyl-carrier protein] <=> trans-Hex-2-enoyl-[acp] + H2O (R04954, EC 4.2.1.59). Catalysed by 3-hydroxyacyl-[acyl-carrier-protein] dehydratase: M3M39_00365, fabZ.
8. trans-Hex-2-enoyl-[acp] <=> Hexanoyl-[acp]. Hexanoyl-[acp] + NAD+ <=> trans-Hex-2-enoyl-[acp] + NADH + H+ (R04955, EC 1.3.1.9). Catalysed by enoyl-[acyl-carrier protein] reductase I: fabI; enoyl-[acyl-carrier protein] reductase II: M3M39_02715. Alternatively: Hexanoyl-[acp] + NADP+ <=> trans-Hex-2-enoyl-[acp] + NADPH + H+ (R04956, EC 1.3.1.10). Catalysed by enoyl-[acyl-carrier protein] reductase I: fabI.
9. Hexanoyl-[acp] + Malonyl-[acyl-carrier protein] => 3-Oxooctanoyl-[acp]. Hexanoyl-[acp] + Malonyl-[acyl-carrier protein] <=> 3-Oxooctanoyl-[acp] + CO2 + Acyl-carrier protein (R04957, EC 2.3.1.179). Catalysed by 3-oxoacyl-[acyl-carrier-protein] synthase II: fabF.
10. 3-Oxooctanoyl-[acp] <=> (3R)-3-Hydroxyoctanoyl-[acyl-carrier protein]. (3R)-3-Hydroxyoctanoyl-[acyl-carrier protein] + NADP+ <=> 3-Oxooctanoyl-[acp] + NADPH + H+ (R04536, EC 1.1.1.100). Catalysed by 3-oxoacyl-[acyl-carrier protein] reductase: fabG.
11. (3R)-3-Hydroxyoctanoyl-[acyl-carrier protein] <=> trans-Oct-2-enoyl-[acp]. (3R)-3-Hydroxyoctanoyl-[acyl-carrier protein] <=> trans-Oct-2-enoyl-[acp] + H2O (R04537, EC 4.2.1.59). Catalysed by 3-hydroxyacyl-[acyl-carrier-protein] dehydratase: M3M39_00365, fabZ.
12. trans-Oct-2-enoyl-[acp] <=> Octanoyl-[acp]. Octanoyl-[acp] + NAD+ <=> trans-Oct-2-enoyl-[acp] + NADH + H+ (R04958, EC 1.3.1.9). Catalysed by enoyl-[acyl-carrier protein] reductase I: fabI; enoyl-[acyl-carrier protein] reductase II: M3M39_02715. Alternatively: Octanoyl-[acp] + NADP+ <=> trans-Oct-2-enoyl-[acp] + NADPH + H+ (R04959, EC 1.3.1.10). Catalysed by enoyl-[acyl-carrier protein] reductase I: fabI.
13. Octanoyl-[acp] + Malonyl-[acyl-carrier protein] => 3-Oxodecanoyl-[acp]. Octanoyl-[acp] + Malonyl-[acyl-carrier protein] <=> 3-Oxodecanoyl-[acp] + CO2 + Acyl-carrier protein (R04960, EC 2.3.1.179). Catalysed by 3-oxoacyl-[acyl-carrier-protein] synthase II: fabF.
14. 3-Oxodecanoyl-[acp] <=> (3R)-3-Hydroxydecanoyl-[acyl-carrier protein]. (3R)-3-Hydroxydecanoyl-[acyl-carrier protein] + NADP+ <=> 3-Oxodecanoyl-[acp] + NADPH (R04534, EC 1.1.1.100). Catalysed by 3-oxoacyl-[acyl-carrier protein] reductase: fabG.
15. (3R)-3-Hydroxydecanoyl-[acyl-carrier protein] <=> trans-Dec-2-enoyl-[acp]. (3R)-3-Hydroxydecanoyl-[acyl-carrier protein] <=> trans-Dec-2-enoyl-[acp] + H2O (R04535, EC 4.2.1.59). Catalysed by 3-hydroxyacyl-[acyl-carrier-protein] dehydratase: M3M39_00365, fabZ.
16. trans-Dec-2-enoyl-[acp] <=> Decanoyl-[acp]. Decanoyl-[acp] + NAD+ <=> trans-Dec-2-enoyl-[acp] + NADH + H+ (R04961, EC 1.3.1.9). Catalysed by enoyl-[acyl-carrier protein] reductase I: fabI; enoyl-[acyl-carrier protein] reductase II: M3M39_02715. Alternatively: Decanoyl-[acp] + NADP+ <=> trans-Dec-2-enoyl-[acp] + NADPH + H+ (R04962, EC 1.3.1.10). Catalysed by enoyl-[acyl-carrier protein] reductase I: fabI.
17. Decanoyl-[acp] + Malonyl-[acyl-carrier protein] => 3-Oxododecanoyl-[acp]. Decanoyl-[acp] + Malonyl-[acyl-carrier protein] <=> 3-Oxododecanoyl-[acp] + CO2 + Acyl-carrier protein (R04963, EC 2.3.1.179). Catalysed by 3-oxoacyl-[acyl-carrier-protein] synthase II: fabF.
18. 3-Oxododecanoyl-[acp] <=> (3R)-3-Hydroxydodecanoyl-[acyl-carrier protein]. (3R)-3-Hydroxydodecanoyl-[acyl-carrier protein] + NADP+ <=> 3-Oxododecanoyl-[acp] + NADPH + H+ (R04964, EC 1.1.1.100). Catalysed by 3-oxoacyl-[acyl-carrier protein] reductase: fabG.
19. (3R)-3-Hydroxydodecanoyl-[acyl-carrier protein] <=> trans-Dodec-2-enoyl-[acp]. (3R)-3-Hydroxydodecanoyl-[acyl-carrier protein] <=> trans-Dodec-2-enoyl-[acp] + H2O (R04965, EC 4.2.1.59). Catalysed by 3-hydroxyacyl-[acyl-carrier-protein] dehydratase: M3M39_00365, fabZ.
20. trans-Dodec-2-enoyl-[acp] <=> Dodecanoyl-[acyl-carrier protein]. Dodecanoyl-[acyl-carrier protein] + NAD+ <=> trans-Dodec-2-enoyl-[acp] + NADH + H+ (R04724, EC 1.3.1.9). Catalysed by enoyl-[acyl-carrier protein] reductase I: fabI; enoyl-[acyl-carrier protein] reductase II: M3M39_02715. Alternatively: Dodecanoyl-[acyl-carrier protein] + NADP+ <=> trans-Dodec-2-enoyl-[acp] + NADPH + H+ (R04725, EC 1.3.1.10). Catalysed by enoyl-[acyl-carrier protein] reductase I: fabI.
21. Dodecanoyl-[acyl-carrier protein] + Malonyl-[acyl-carrier protein] => 3-Oxotetradecanoyl-[acp]. Dodecanoyl-[acyl-carrier protein] + Malonyl-[acyl-carrier protein] <=> 3-Oxotetradecanoyl-[acp] + CO2 + Acyl-carrier protein (R04726, EC 2.3.1.179). Catalysed by 3-oxoacyl-[acyl-carrier-protein] synthase II: fabF.
22. 3-Oxotetradecanoyl-[acp] <=> (3R)-3-Hydroxytetradecanoyl-[acyl-carrier protein]. (3R)-3-Hydroxytetradecanoyl-[acyl-carrier protein] + NADP+ <=> 3-Oxotetradecanoyl-[acp] + NADPH + H+ (R04566, EC 1.1.1.100). Catalysed by 3-oxoacyl-[acyl-carrier protein] reductase: fabG.
23. (3R)-3-Hydroxytetradecanoyl-[acyl-carrier protein] <=> trans-Tetradec-2-enoyl-[acp]. (3R)-3-Hydroxytetradecanoyl-[acyl-carrier protein] <=> trans-Tetradec-2-enoyl-[acp] + H2O (R04568, EC 4.2.1.59). Catalysed by 3-hydroxyacyl-[acyl-carrier-protein] dehydratase: M3M39_00365, fabZ.
24. trans-Tetradec-2-enoyl-[acp] <=> Tetradecanoyl-[acp]. Tetradecanoyl-[acp] + NAD+ <=> trans-Tetradec-2-enoyl-[acp] + NADH + H+ (R04966, EC 1.3.1.9). Catalysed by enoyl-[acyl-carrier protein] reductase I: fabI; enoyl-[acyl-carrier protein] reductase II: M3M39_02715. Alternatively: Tetradecanoyl-[acp] + NADP+ <=> trans-Tetradec-2-enoyl-[acp] + NADPH + H+ (R04967, EC 1.3.1.10). Catalysed by enoyl-[acyl-carrier protein] reductase I: fabI.
25. Tetradecanoyl-[acp] + Malonyl-[acyl-carrier protein] => 3-Oxohexadecanoyl-[acp]. Tetradecanoyl-[acp] + Malonyl-[acyl-carrier protein] <=> 3-Oxohexadecanoyl-[acp] + CO2 + Acyl-carrier protein (R04968, EC 2.3.1.179). Catalysed by 3-oxoacyl-[acyl-carrier-protein] synthase II: fabF.
26. 3-Oxohexadecanoyl-[acp] <=> (3R)-3-Hydroxypalmitoyl-[acyl-carrier protein]. (3R)-3-Hydroxypalmitoyl-[acyl-carrier protein] + NADP+ <=> 3-Oxohexadecanoyl-[acp] + NADPH + H+ (R04543, EC 1.1.1.100). Catalysed by 3-oxoacyl-[acyl-carrier protein] reductase: fabG.
27. (3R)-3-Hydroxypalmitoyl-[acyl-carrier protein] <=> trans-Hexadec-2-enoyl-[acp]. (3R)-3-Hydroxypalmitoyl-[acyl-carrier protein] <=> trans-Hexadec-2-enoyl-[acp] + H2O (R04544, EC 4.2.1.59). Catalysed by 3-hydroxyacyl-[acyl-carrier-protein] dehydratase: M3M39_00365, fabZ.
28. trans-Hexadec-2-enoyl-[acp] <=> Hexadecanoyl-[acp]. Hexadecanoyl-[acp] + NAD+ <=> trans-Hexadec-2-enoyl-[acp] + NADH + H+ (R04969, EC 1.3.1.9). Catalysed by enoyl-[acyl-carrier protein] reductase I: fabI; enoyl-[acyl-carrier protein] reductase II: M3M39_02715. Alternatively: Hexadecanoyl-[acp] + NADP+ <=> trans-Hexadec-2-enoyl-[acp] + NADPH + H+ (R04970, EC 1.3.1.10). Catalysed by enoyl-[acyl-carrier protein] reductase I: fabI.

[Reaction sequence 2 (genes listed for only part of it)]
1. Acetyl-CoA <=> Malonyl-CoA. ATP + Acetyl-CoA + HCO3- <=> ADP + Orthophosphate + Malonyl-CoA (R00742, EC 6.4.1.2). Catalysed by acetyl-CoA carboxylase, biotin carboxylase subunit: M3M39_00360; acetyl-CoA carboxylase carboxyl transferase subunit alpha: M3M39_00350; acetyl-CoA carboxylase carboxyl transferase subunit beta: M3M39_00355; acetyl-CoA carboxylase biotin carboxyl carrier protein: M3M39_00370.
2. Malonyl-CoA => Malonyl-[acyl-carrier protein]. Malonyl-CoA + Acyl-carrier protein <=> CoA + Malonyl-[acyl-carrier protein] (R01626, EC 2.3.1.39). Catalysed by [acyl-carrier-protein] S-malonyltransferase: M3M39_00385.
3. From the substrate of step 1: Acetyl-CoA => Acetyl-[acyl-carrier protein]. Reaction R01624. No gene is listed for this step.
4. Acetyl-[acyl-carrier protein] + Malonyl-[acyl-carrier protein] => Acetoacetyl-[acp]. Reaction R04355 (fabF), as in step 1 of reaction sequence 1.
Alternative to steps 3-4: Acetyl-CoA + Malonyl-[acyl-carrier protein] => Acetoacetyl-[acp]. Acetyl-CoA + Malonyl-[acyl-carrier protein] <=> Acetoacetyl-[acp] + CoA + CO2 (R10707, EC 2.3.1.180). Catalysed by 3-oxoacyl-[acyl-carrier-protein] synthase III: M3M39_00395.

[Further reactions]
Acyl-[acyl-carrier protein] + Malonyl-[acyl-carrier protein] => 3-Oxoacyl-[acyl-carrier protein]. Acyl-[acyl-carrier protein] + Malonyl-[acyl-carrier protein] <=> 3-Oxoacyl-[acyl-carrier protein] + CO2 + Acyl-carrier protein (R02768, EC 2.3.1.179). Catalysed by 3-oxoacyl-[acyl-carrier-protein] synthase II: fabF.
3-Oxoacyl-[acyl-carrier protein] <=> (3R)-3-Hydroxyacyl-[acyl-carrier protein]. (3R)-3-Hydroxyacyl-[acyl-carrier protein] + NADP+ <=> 3-Oxoacyl-[acyl-carrier protein] + NADPH + H+ (R02767, EC 1.1.1.100). Catalysed by 3-oxoacyl-[acyl-carrier protein] reductase: fabG.
(3R)-3-Hydroxyacyl-[acyl-carrier protein] <=> trans-2,3-Dehydroacyl-[acyl-carrier protein]. (3R)-3-Hydroxyacyl-[acyl-carrier protein] <=> trans-2,3-Dehydroacyl-[acyl-carrier protein] + H2O (R10208, EC 4.2.1.59). Catalysed by 3-hydroxyacyl-[acyl-carrier-protein] dehydratase: M3M39_00365, fabZ.
trans-2,3-Dehydroacyl-[acyl-carrier protein] <=> Acyl-[acyl-carrier protein]. Acyl-[acyl-carrier protein] + NAD+ <=> trans-2,3-Dehydroacyl-[acyl-carrier protein] + NADH + H+ (R01403, EC 1.3.1.9). Catalysed by enoyl-[acyl-carrier protein] reductase I: fabI; enoyl-[acyl-carrier protein] reductase II: M3M39_02715.
trans-2,3-Dehydroacyl-[acyl-carrier protein] <=> Acyl-[acyl-carrier protein]. Acyl-[acyl-carrier protein] + NADP+ <=> trans-2,3-Dehydroacyl-[acyl-carrier protein] + NADPH + H+ (R01404, EC 1.3.1.10). Catalysed by enoyl-[acyl-carrier protein] reductase I: fabI.
Hexadecanoyl-[acp] + Malonyl-[acyl-carrier protein] => 3-Oxostearoyl-[acp]. Hexadecanoyl-[acp] + Malonyl-[acyl-carrier protein] <=> 3-Oxostearoyl-[acp] + Acyl-carrier protein + CO2 (R07762, EC 2.3.1.179). Catalysed by 3-oxoacyl-[acyl-carrier-protein] synthase II: fabF.
3-Oxostearoyl-[acp] <=> (3R)-3-Hydroxyoctadecanoyl-[acyl-carrier protein]. 3-Oxostearoyl-[acp] + NADPH + H+ <=> (3R)-3-Hydroxyoctadecanoyl-[acyl-carrier protein] + NADP+ (R07763, EC 1.1.1.100). Catalysed by 3-oxoacyl-[acyl-carrier protein] reductase: fabG.
(3R)-3-Hydroxyoctadecanoyl-[acyl-carrier protein] <=> (2E)-Octadecenoyl-[acp]. (3R)-3-Hydroxyoctadecanoyl-[acyl-carrier protein] <=> (2E)-Octadecenoyl-[acp] + H2O (R07764, EC 2.3.1.-, 4.2.1.-). Catalysed by 3-hydroxyacyl-[acyl-carrier-protein] dehydratase: M3M39_00365, fabZ.
(2E)-Octadecenoyl-[acp] <=> Octadecanoyl-[acyl-carrier protein]. (2E)-Octadecenoyl-[acp] + NADH + H+ <=> Octadecanoyl-[acyl-carrier protein] + NAD+ (R07765, EC 1.3.1.9). Catalysed by enoyl-[acyl-carrier protein] reductase I: fabI; enoyl-[acyl-carrier protein] reductase II: M3M39_02715.

[Other genes on the map]
M3M39_00390: acyl carrier protein [K02078]
M3M39_00450: acyl carrier protein [K02078]
M3M39_05305: acyl carrier protein [K02078]

The pathway described above: Fatty acid biosynthesis - Fructilactobacillus hinvesii
KEGG pathway fhin00061
Class: Metabolism > Lipid metabolism

[Modules complete in this genome]
Fatty acid biosynthesis, initiation (M00082)
Fatty acid biosynthesis, elongation (M00083)
